Steroid degradation - Frateuria soli
KEGG pathway fsg00984
Organism: Frateuria soli (Prokaryotes > Bacteria > other Gammaproteobacteria > Frateuria)
Projected from a reference pathway through KEGG orthologs, so not all of it need apply to this organism.
Class: Metabolism > Xenobiotics biodegradation and metabolism

[Reactions]
3-[(3aS,4S,5R,7aS)-5-Hydroxy-7a-methyl-1-oxooctahydro-1H-inden-4-yl]-3-oxopropanoyl-CoA => Acetyl-CoA + (3aS,4S,5R,7aS)-5-Hydroxy-7a-methyl-1-oxooctahydro-1H-indene-4-carboxyl-CoA. 3-[(3aS,4S,5R,7aS)-5-Hydroxy-7a-methyl-1-oxooctahydro-1H-inden-4-yl]-3-oxopropanoyl-CoA + CoA <=> (3aS,4S,5R,7aS)-5-Hydroxy-7a-methyl-1-oxooctahydro-1H-indene-4-carboxyl-CoA + Acetyl-CoA (R13479, EC 2.3.1.16). Catalysed by acetyl-CoA acyltransferase: LQ771_07435.
9-Carboxy-6-methyl-3,7-dioxononanoyl-CoA => Acetyl-CoA + 7-Carboxy-4-methyl-5-oxoheptanoyl-CoA. 9-Carboxy-6-methyl-3,7-dioxononanoyl-CoA + CoA <=> 7-Carboxy-4-methyl-5-oxoheptanoyl-CoA + Acetyl-CoA (R13483, EC 2.3.1.16). Catalysed by acetyl-CoA acyltransferase: LQ771_07435.
3,24-Dioxocholest-4-en-26-oyl-CoA => Propanoyl-CoA + 3-Oxochol-4-en-24-oyl-CoA. 3,24-Dioxocholest-4-en-26-oyl-CoA + CoA <=> 3-Oxochol-4-en-24-oyl-CoA + Propanoyl-CoA (R13467, EC 2.3.1.16). Catalysed by acetyl-CoA acyltransferase: LQ771_07435.
3,22-Dioxochol-4-en-24-oyl-CoA => Acetyl-CoA + 3-Oxopregnene-20-carboxyl-CoA. 3,22-Dioxochol-4-en-24-oyl-CoA + CoA <=> 3-Oxopregnene-20-carboxyl-CoA + Acetyl-CoA (R13471, EC 2.3.1.16). Catalysed by acetyl-CoA acyltransferase: LQ771_07435.
